RNA processing > RNA modification > thiolation > CTU1-URM1 pathway > CTU1-CTU2 tRNA thiouridylase complex
Oryza sativa ssp. japonica, MapMan bin assignment (PLAZA 5.0)

Identifier: 16.5.5.1.4
Parent bin: RNA processing > RNA modification > thiolation > CTU1-URM1 pathway
Child terms with annotated genes: RNA processing > RNA modification > thiolation > CTU1-URM1 pathway > CTU1-CTU2 tRNA thiouridylase complex > component CTU1 (2); RNA processing > RNA modification > thiolation > CTU1-URM1 pathway > CTU1-CTU2 tRNA thiouridylase complex > component CTU2 (1)

RNA processing > RNA modification > thiolation > CTU1-URM1 pathway > CTU1-CTU2 tRNA thiouridylase complex > component CTU1 (2):
- LOC9269998 (cytoplasmic tRNA 2-thiolation protein 1-like)
- LOC4330815 (cytoplasmic tRNA 2-thiolation protein 1-like)

RNA processing > RNA modification > thiolation > CTU1-URM1 pathway > CTU1-CTU2 tRNA thiouridylase complex > component CTU2 (1):
LOC4352669
